# Various types of N-glycan biosynthesis - Ptychodera flava
KEGG pathway pfll00513
Organism: Ptychodera flava (Eukaryotes > Animals > other Deuterostomes > Hemichordates)
The steps and any description are KEGG's general ones. This genome's genes are matched to them by orthology.
Class: Metabolism > Glycan biosynthesis and metabolism

Reactions
(Glc)3 (GlcNAc)2 (Man)9 (PP-Dol)1 + Protein asparagine => Dolichyl diphosphate + (Glc)3 (GlcNAc)2 (Man)9 (Asn)1. Protein asparagine + G00008 <=> Dolichyl diphosphate + G00009 (R05976, EC 2.4.99.18). Catalysed by dolichyl-diphosphooligosaccharide---protein glycosyltransferase: 139128517, 139129128, 139133540; dolichyl-diphosphooligosaccharide---protein glycosyltransferase subunit 1 (ribophorin I): 139134760; dolichyl-diphosphooligosaccharide---protein glycosyltransferase subunit 2 (ribophorin II): 139115263; dolichyl-diphosphooligosaccharide---protein glycosyltransferase subunit DDOST/WBP1: 139137333; dolichyl-diphosphooligosaccharide---protein glycosyltransferase subunit MAGT1/TUSC3: 139131840; oligosaccharyltransferase complex subunit OSTC: 139145491; dolichyl-diphosphooligosaccharide--protein glycosyltransferase subunit KCP2: 139121558.
(GlcNAc)2 (Man)9 (Asn)1 => (GlcNAc)2 (Man)8 (Asn)1. H2O + G00011 <=> D-Mannose + G10694 (R06722, EC 3.2.1.209). Catalysed by endoplasmic reticulum Man9GlcNAc2 1,2-alpha-mannosidase: 139152751.
(GlcNAc)2 (Man)8 (Asn)1 => (GlcNAc)2 (Man)5 (Asn)1. G10694 + 3 H2O <=> G00012 + 3 D-Mannose (R12479, EC 3.2.1.113). Catalysed by mannosyl-oligosaccharide alpha-1,2-mannosidase: 139142583.
(GlcNAc)2 (Man)5 (Asn)1 => (GlcNAc)3 (Man)5 (Asn)1. UDP-N-acetyl-D-glucosamine + G00012 <=> UDP + G00013 (R05983, EC 2.4.1.101). Catalysed by alpha-1,3-mannosyl-glycoprotein beta-1,2-N-acetylglucosaminyltransferase: 139116986.
(GlcNAc)3 (Man)5 (Asn)1 => (GlcNAc)3 (Man)3 (Asn)1. G00013 + 2 H2O <=> G00014 + 2 alpha-D-Mannose (R05984, EC 3.2.1.114). Catalysed by alpha-mannosidase II: 139123588, 139123815.
(GlcNAc)3 (Man)3 (Asn)1 => (GlcNAc)4 (Man)3 (Asn)1. UDP-N-acetyl-D-glucosamine + G00014 <=> UDP + G00015 (R05985, EC 2.4.1.143). Catalysed by alpha-1,6-mannosyl-glycoprotein beta-1,2-N-acetylglucosaminyltransferase: 139120459.
(GlcNAc)4 (Man)3 (Asn)1 => Core fucose. GDP-L-fucose + G00015 <=> GDP + Core fucose (R05988, EC 2.4.1.68). Catalysed by glycoprotein 6-alpha-L-fucosyltransferase: 139149506.
(GlcNAc)3 (Man)3 (Asn)1 => (GlcNAc)3 (LFuc)1 (Man)3 (Asn)1. GDP-L-fucose + G00014 <=> GDP + G10770 (R09319, EC 2.4.1.68). Catalysed by glycoprotein 6-alpha-L-fucosyltransferase: 139149506.
(Gal)1 (GlcNAc)3 (LFuc)1 (Man)3 (Asn)1 => (Gal)1 (GlcNAc)2 (LFuc)1 (Man)3 (Asn)1. G13057 + H2O <=> N-Acetyl-D-glucosamine + G13058 (R09323, EC 3.2.1.52). Catalysed by hexosaminidase: 139151683, 139151689.
UDP-N-acetyl-D-glucosamine + N-Acetyl-D-glucosaminyldiphosphodolichol <=> UDP + N,N'-Chitobiosyldiphosphodolichol (R05970, EC 2.4.1.141). Catalysed by beta-1,4-N-acetylglucosaminyltransferase: 139116836, 139131669; beta-1,4-N-acetylglucosaminyltransferase: 139138891.
GDP-D-mannose + N,N'-Chitobiosyldiphosphodolichol <=> GDP + G00003 (R05972, EC 2.4.1.142). Catalysed by beta-1,4-mannosyltransferase: 139151323.
GDP-D-mannose + G00003 <=> GDP + G00004 (R05973, EC 2.4.1.132). Catalysed by alpha-1,3/alpha-1,6-mannosyltransferase: 139138281.
UDP-N-acetyl-D-glucosamine + G00015 <=> UDP + G00020 (R05987, EC 2.4.1.145). Catalysed by alpha-1,3-mannosylglycoprotein beta-1,4-N-acetylglucosaminyltransferase A/B: 139130658.
G00005 + GDP-D-mannose <=> G10526 + GDP (R06127, EC 2.4.1.131). Catalysed by alpha-1,2-mannosyltransferase: 139131553.
G10526 + GDP-D-mannose <=> G00006 + GDP (R06128, EC 2.4.1.131). Catalysed by alpha-1,2-mannosyltransferase: 139131553.
GDP-D-mannose + G00004 <=> GDP + G00005 (R06238, EC 2.4.1.257). Catalysed by alpha-1,3/alpha-1,6-mannosyltransferase: 139138281.
Dolichyl phosphate D-mannose + G00006 <=> Dolichyl phosphate + G10595 (R06258, EC 2.4.1.258). Catalysed by alpha-1,3-mannosyltransferase: 139136664.
Dolichyl phosphate D-mannose + G10596 <=> Dolichyl phosphate + G10597 (R06260, EC 2.4.1.260). Catalysed by alpha-1,6-mannosyltransferase: 139135283.
Dolichyl phosphate D-mannose + G10597 <=> Dolichyl phosphate + G00007 (R06261, EC 2.4.1.261). Catalysed by alpha-1,2-mannosyltransferase: 139118616.

Interactions and regulation (reference wiring, genes placed by orthology)
Key: -> activation, -| inhibition, => induced expression, =| repressed expression, --- binding, -+- dissociation, ..> indirect effect, -/- lost interaction, ... state change.
139152751 [MAN1B] is linked to 139142583 [MAN1A_C] (relation type not given)
139142583 [MAN1A_C] is linked to 139116986 [MGAT1] (relation type not given)
139116986 [MGAT1] is linked to 139123588 [MAN2]/139123815 [MAN2] (relation type not given)
139123588 [MAN2]/139123815 [MAN2] is linked to 139120459 [MGAT2] (relation type not given)

Other genes on the map
139118239: beta-hexosaminidase subunit alpha-like [K12373; EC 3.2.1.52]
139121153: beta-hexosaminidase subunit alpha-like [K12373; EC 3.2.1.52]
139121154: beta-hexosaminidase subunit beta-like [K12373; EC 3.2.1.52]
139121155: beta-hexosaminidase subunit beta-like isoform X1 [K12373; EC 3.2.1.52]
139121156: beta-hexosaminidase subunit beta-like [K12373; EC 3.2.1.52]
139141890: alpha-1,3-mannosyl-glycoprotein 4-beta-N-acetylglucosaminyltransferase C-like [K13748; EC 2.4.1.201, 2.4.1.145]
139142145: alpha-1,3-mannosyl-glycoprotein 4-beta-N-acetylglucosaminyltransferase C-like [K13748; EC 2.4.1.201, 2.4.1.145]
139138022: CMP-N-acetylneuraminate-beta-1,4-galactoside alpha-2,3-sialyltransferase-like [K00781; EC 2.4.3.6]
139138529: CMP-N-acetylneuraminate-beta-1,4-galactoside alpha-2,3-sialyltransferase-like [K00781; EC 2.4.3.6]
139138779: LOW QUALITY PROTEIN: CMP-N-acetylneuraminate-beta-1,4-galactoside alpha-2,3-sialyltransferase-like [K00781; EC 2.4.3.6]
139138826: CMP-N-acetylneuraminate-beta-1,4-galactoside alpha-2,3-sialyltransferase-like isoform X1 [K00781; EC 2.4.3.6]
139138827: CMP-N-acetylneuraminate-beta-1,4-galactoside alpha-2,3-sialyltransferase-like isoform X1 [K00781; EC 2.4.3.6]
139139011: CMP-N-acetylneuraminate-beta-1,4-galactoside alpha-2,3-sialyltransferase-like [K00781; EC 2.4.3.6]
139140596: CMP-N-acetylneuraminate-beta-1,4-galactoside alpha-2,3-sialyltransferase-like isoform X1 [K00781; EC 2.4.3.6]
139140833: CMP-N-acetylneuraminate-beta-galactosamide- alpha-2,3-sialyltransferase 4-like [K00781; EC 2.4.3.6]
139140835: CMP-N-acetylneuraminate-beta-1,4-galactoside alpha-2,3-sialyltransferase-like isoform X1 [K00781; EC 2.4.3.6]
139140836: CMP-N-acetylneuraminate-beta-1,4-galactoside alpha-2,3-sialyltransferase-like [K00781; EC 2.4.3.6]
139116459: carbohydrate sulfotransferase 8-like [K09672; EC 2.8.2.-]
139117005: carbohydrate sulfotransferase 8-like [K09672; EC 2.8.2.-]
139117008: carbohydrate sulfotransferase 13-like isoform X1 [K09672; EC 2.8.2.-]
139117332: carbohydrate sulfotransferase 11-like isoform X1 [K09672; EC 2.8.2.-]
139119996: carbohydrate sulfotransferase 11-like [K09672; EC 2.8.2.-]
139119998: carbohydrate sulfotransferase 11-like [K09672; EC 2.8.2.-]
139121462: carbohydrate sulfotransferase 11-like [K09672; EC 2.8.2.-]
139122605: carbohydrate sulfotransferase 11-like [K09672; EC 2.8.2.-]
139134341: carbohydrate sulfotransferase 9-like [K09672; EC 2.8.2.-]
139140659: carbohydrate sulfotransferase 11-like [K09672; EC 2.8.2.-]
139140658: carbohydrate sulfotransferase 11-like isoform X1 [K09673; EC 2.8.2.-]
139150979: carbohydrate sulfotransferase 11-like [K09673; EC 2.8.2.-]
139151165: carbohydrate sulfotransferase 11-like [K09673; EC 2.8.2.-]
139152246: carbohydrate sulfotransferase 11-like [K09673; EC 2.8.2.-]
